Pseudomonas amygdali pv. lachrymans str. M301315

Carbohydrate-active enzymes of this genome, by CAZy family (locus or protein name [GenBank protein]).
Taxonomy ID: 629260
Lineage: cellular organisms; Bacteria; Pseudomonadati; Pseudomonadota; Gammaproteobacteria; Pseudomonadales; Pseudomonadaceae; Pseudomonas; Pseudomonas syringae group; Pseudomonas syringae group genomosp. 2; Pseudomonas amygdali; Pseudomonas amygdali pv. lachrymans
Glycoside Hydrolases (GH) in 50 proteins; GlycosylTransferases (GT) in 46 proteins; Polysaccharide Lyases (PL) in 7 proteins; Carbohydrate Esterases (CE) in 2 proteins; Auxiliary Activitys (AA) in 1 proteins; Carbohydrate-Binding Modules (CBM) in 7 proteins

GH1
  PLA107_014615 [AXH56404.1]
GH3
  PLA107_010445 [AXH55688.1]
  PLA107_012560 [AXH56055.1]
  PLA107_005510 [AXH54848.1]
  PLA107_013295 [AXH56180.1]
  PLA107_007255 [AXH55134.1]
GH5
  PLA107_002310 [AXH54286.1]
GH8
  PLA107_023245 [AXH57867.1]
GH10
  PLA107_002810 [AXH54373.1]
GH13
  PLA107_015270 (TreS) [AXH56519.1]
  PLA107_015275 [AXH56520.1]
  PLA107_010650 [AXH55723.1]
  PLA107_014405 (TreS) [AXH56367.1]
GH15
  PLA107_010695 [AXH55731.1]
  PLA107_016460 [AXH56726.1]
GH19
  PLA107_014150 [AXH56327.1]
  PLA107_002405 [AXH54304.1]
  PLA107_005825 [AXH54904.1]
  PLA107_009420 [AXH55507.1]
GH23
  PLA107_012485 [AXH56042.1]
  PLA107_018920 [AXH57142.1]
  PLA107_030340 [AXH59528.1]
  PLA107_018470 [AXH59203.1]
GH23+CBM50+CBM50+CBM50
  PLA107_007140 [AXH55114.1]
GH24
  PLA107_018710 [AXH57103.1]
  PLA107_017720 [AXH56927.1]
GH28
  PLA107_011075 [AXH55791.1]
GH32
  PLA107_028965 [AXH59370.1]
GH33
  PLA107_019575 [AXH57252.1]
  PLA107_011310 [AXH55833.1]
GH39
  PLA107_012425 [AXH56031.1]
GH68
  PLA107_008995 [AXH55431.1]
GH73
  PLA107_011515 [AXH55869.1]
GH77
  PLA107_010655 (MalQ) [AXH55724.1]
GH102
  PLA107_023265 [AXH57870.1]
GH103
  PLA107_003540 [AXH54502.1]
  PLA107_003510 (MltB) [AXH54496.1]
GH128
  PLA107_010460 [AXH55690.1]
GH186
  PLA107_028820 [AXH58790.1]
  PLA107_026680 [AXH58434.1]
  PLA107_008075 [AXH55272.1]
GHnc
  PLA107_024435 [AXH58049.1]
  PLA107_023880 [AXH57965.1]
  PLA107_029870 [AXH59436.1]
  PLA107_035105 [AXH60422.1]
  PLA107_006835 (MltG) [AXH55067.1]
  PLA107_003515 [AXH54497.1]
GT2
  PLA107_011535 [AXH55873.1]
  PLA107_022980 [AXH57827.1]
  PLA107_012850 [AXH56109.1]
  PLA107_022195 [AXH57693.1]
  PLA107_026675 [AXH58433.1]
  PLA107_012870 [AXH56113.1]
  PLA107_022915 [AXH57817.1]
  PLA107_022965 [AXH57825.1]
  PLA107_009575 [AXH55536.1]
  PLA107_014675 [AXH56413.1]
  PLA107_026315 [AXH58371.1]
  PLA107_023255 [AXH57869.1]
  PLA107_021655 [AXH59254.1]
GT2+GT2
  PLA107_011530 [AXH55872.1]
GT2+GT2+GTnc
  PLA107_011395 [AXH55847.1]
GT4
  PLA107_012845 [AXH56108.1]
  PLA107_022510 [AXH57746.1]
  PLA107_020570 [AXH57416.1]
  PLA107_025810 [AXH58274.1]
  PLA107_025845 [AXH58281.1]
  PLA107_012840 [AXH59104.1]
  PLA107_012415 [AXH56030.1]
  PLA107_014605 [AXH56402.1]
  PLA107_012835 [AXH56107.1]
  PLA107_012420 [AXH59100.1]
  PLA107_022960 (fragment) [AXH57824.1]
  PLA107_012430 [AXH56032.1]
GT5
  PLA107_010665 [AXH55726.1]
GT9
  PLA107_025850 (WaaC) [AXH58282.1]
  PLA107_025855 (WaaF) [AXH58283.1]
GT19
  PLA107_018025 [AXH56979.1]
GT28
  PLA107_004965 [AXH54754.1]
GT30
  PLA107_025745 [AXH58261.1]
GT35
  PLA107_026695 [AXH58437.1]
GT51
  PLA107_001570 [AXH58941.1]
  PLA107_023510 (MrcB) [AXH57905.1]
  PLA107_026500 [AXH58406.1]
  PLA107_003380 [AXH54474.1]
GT73
  PLA107_015240 [AXH56513.1]
GT83
  PLA107_014660 [AXH56410.1]
GT104
  PLA107_020605 (EarP) [AXH57423.1]
GT119
  PLA107_004960 (FtsW) [AXH54753.1]
  PLA107_003505 [AXH54495.1]
GTnc
  PLA107_015525 [AXH59147.1]
  PLA107_010620 [AXH55718.1]
PL1
  PLA107_019220 [AXH57191.1]
  PLA107_010315 [AXH55665.1]
  PLA107_005555 [AXH54856.1]
PL5
  PLA107_022225 [AXH57699.1]
PL7
  PLA107_025915 [AXH58295.1]
  PLA107_012060 [AXH55967.1]
PL9
  PLA107_023420 [AXH59285.1]
CE4
  PLA107_007440 (PuuE) [AXH55168.1]
CE11
  PLA107_004995 [AXH54760.1]
AA10
  PLA107_014200 [AXH56336.1]
CBM48+GH13
  PLA107_010640 (GlgX) [AXH59072.1]
  PLA107_010660 (TreZ) [AXH55725.1]
  PLA107_015265 [AXH56518.1]
CBM50
  PLA107_029275 [AXH58861.1]
  PLA107_017940 [AXH56962.1]
  PLA107_025570 [AXH59321.1]